Cell cycle organisation > mitosis and meiosis > sister chromatid separation > cohesin establishment > cohesin cofactor (WAPL)
Digitaria exilis, MapMan bin assignment (PLAZA 5.0)

Identifier: 13.3.4.3.1
Parent bin: Cell cycle organisation > mitosis and meiosis > sister chromatid separation > cohesin establishment

Genes assigned to this bin (2):
- Dexi9A01G0019400
- Dexi9B01G0018950
